Organism: Phototrophicus methaneseepsis. Proteins placed by automatic annotation (unreviewed entries).

Sub-pathway: D-xylulose 5-phosphate from L-arabinose (bacterial route)
Step 1 of 3: L-arabinose isomerase (EC 5.3.1.4). Genes: araA (G4Y79_00885, A0A7S8E9R0)
  beta-L-arabinopyranose = L-ribulose [RHEA:14821]
Step 2 of 3: ribulokinase (EC 2.7.1.16). Genes: araB (G4Y79_00875, A0A7S8E9P1)
  L-ribulose + ATP = L-ribulose 5-phosphate + ADP + H(+) [RHEA:22072]
  D-ribulose + ATP = D-ribulose 5-phosphate + ADP + H(+) [RHEA:17601]

Pathway: L-arabinose degradation via L-ribulose (carbohydrate degradation) in Phototrophicus methaneseepsis.
